# RNA biosynthesis > transcriptional regulation > AP2/ERF  transcription factor superfamily

Organism: Erigeron canadensis
Source: MapMan bin assignment (PLAZA 5.0)

RNA biosynthesis > transcriptional regulation > AP2/ERF  transcription factor superfamily > transcription factor (ERF) (84):
ECA233G5553, ECA234G0554, ECA236G5041, ECA240G1566, ECA236G1351, ECA233G0082, ECA248G1963, ECA248G3965, ECA238G3561, ECA247G3625, ECA246G4893, ECA232G4054, ECA233G2743, ECA236G1352, ECA238G2529, ECA233G1126, ECA234G2764, ECA233G3645, ECA240G2958, ECA234G1669, ECA246G0980, ECA233G1989, ECA240G4792, ECA240G4527, ECA246G1557,
ECA232G4874, ECA238G2425, ECA238G1853, ECA233G3062, ECA238G1879, ECA232G0379, ECA246G0585, ECA233G0051, ECA236G0660, ECA236G2596, ECA236G0745, ECA232G1994, ECA248G3557, ECA234G3271, ECA233G1236, ECA247G1047, ECA236G0966, ECA238G3660, ECA234G3689, ECA246G4050, ECA233G3537, ECA246G1887, ECA238G2165, ECA240G3903, ECA240G4254,
ECA248G1489, ECA238G4777, ECA234G4836, ECA232G2325, ECA247G2588, ECA248G0153, ECA240G1096, ECA232G1064, ECA234G3568, ECA232G0934, ECA234G2366, ECA234G0927, ECA232G1090, ECA240G2831, ECA234G1852, ECA234G0409, ECA246G1221, ECA247G0748, ECA240G4113, ECA232G0792, ECA232G0570, ECA233G4855, ECA233G3699, ECA236G1177, ECA236G3019,
ECA233G3595, ECA234G3210, ECA238G3609, ECA238G1093, ECA236G2525, ECA248G0993, ECA232G0403, ECA247G0898, ECA233G4667

RNA biosynthesis > transcriptional regulation > AP2/ERF  transcription factor superfamily > transcription factor (DREB) (51):
ECA247G1827 ECA238G0448 ECA232G0222 ECA238G2463 ECA232G1392 ECA246G4261 ECA236G3081 ECA246G2615 ECA234G0129 ECA233G5547 ECA232G3695 ECA232G4376 ECA238G0368 ECA247G0050 ECA248G3377 ECA240G1235 ECA232G0325 ECA234G2814 ECA247G0255 ECA240G0725 ECA246G1856 ECA247G4124 ECA232G1860 ECA248G2332 ECA248G3568
ECA246G3783 ECA232G2361 ECA236G0244 ECA246G4012 ECA240G0699 ECA233G0400 ECA233G2448 ECA232G1035 ECA233G4726 ECA232G2546 ECA236G1573 ECA247G3381 ECA232G0333 ECA232G4720 ECA233G4750 ECA240G2130 ECA240G3074 ECA232G2268 ECA238G2833 ECA233G1573 ECA238G4241 ECA232G3873 ECA234G3303 ECA233G1493 ECA240G1513
ECA236G2976

RNA biosynthesis > transcriptional regulation > AP2/ERF  transcription factor superfamily > transcription factor (AP2) (24):
ECA232G0327, ECA238G4085, ECA233G2246, ECA232G4829, ECA233G3634, ECA240G2318, ECA238G3025, ECA246G0179, ECA238G2517, ECA247G2365, ECA238G3252, ECA247G0185, ECA232G1461, ECA236G0400, ECA232G2275, ECA236G3797, ECA238G2779, ECA233G2081, ECA233G3231, ECA248G1920, ECA238G0532, ECA232G3195, ECA233G1963, ECA246G2024

RNA biosynthesis > transcriptional regulation > AP2/ERF  transcription factor superfamily > transcription factor (APD1) (2):
ECA248G0601, ECA236G1380

RNA biosynthesis > transcriptional regulation > AP2/ERF  transcription factor superfamily > transcription factor (AP2-RAV) (4):
- ECA232G2618
- ECA233G3927
- ECA234G0038
- ECA234G1296

Identifier: 15.5.7
Parent bin: RNA biosynthesis > transcriptional regulation
Child terms with annotated genes: RNA biosynthesis > transcriptional regulation > AP2/ERF  transcription factor superfamily > transcription factor (ERF) (84); RNA biosynthesis > transcriptional regulation > AP2/ERF  transcription factor superfamily > transcription factor (DREB) (51); RNA biosynthesis > transcriptional regulation > AP2/ERF  transcription factor superfamily > transcription factor (AP2) (24); RNA biosynthesis > transcriptional regulation > AP2/ERF  transcription factor superfamily > transcription factor (APD1) (2); RNA biosynthesis > transcriptional regulation > AP2/ERF  transcription factor superfamily > transcription factor (AP2-RAV) (4)
